1-deoxy-D-xylulose 5-phosphate biosynthesis in Desulfosporosinus lacus DSM 15449

Class: Metabolic intermediate biosynthesis. Proteins placed by automatic annotation (unreviewed entries).

Sub-pathway: 1-deoxy-D-xylulose 5-phosphate from D-glyceraldehyde 3-phosphate and pyruvate
Step 1 of 1: 1-deoxy-D-xylulose-5-phosphate synthase (EC 2.2.1.7). Genes: dxs (SAMN02746098_02765, A0A1M5YYV6)
  D-glyceraldehyde 3-phosphate + pyruvate + H(+) = 1-deoxy-D-xylulose 5-phosphate + CO2 [RHEA:12605]
